Pathway: beta-Lactam resistance - Urechidicola croceus
KEGG pathway lul01501
Organism: Urechidicola croceus (Prokaryotes > Bacteria > Bacteroidota > Urechidicola)
The steps and any description are KEGG's general ones. This genome's genes are matched to them by orthology.
Only part of this genome's gene assignments is listed here.
Class: Human Diseases > Drug resistance: antimicrobial

The beta-lactam antibiotics are the most widely used group of antibiotics, which exert their effect by interfering with the structural crosslinking of peptidoglycans in bacterial cell walls. Over the past decades, a rapid increase in the number of beta-lactam-resistant clinical isolates is observed. Bacterial resistance to beta-lactam antibiotics can be achieved by any of the following strategies: producing inactivating enzymes called beta-lactamases, altering the beta-lactam targets of penicillin-binding proteins (PBPs), reducing transport of beta-lactams into the periplasmic space via changes in porins, and using the mechanisms for exclusion of beta-lactams by way of efflux pumps. Resistance may result from intrinsic properties of organisms, through gene mutations, and through plasmid- and transposon-specified genes.

Interactions and regulation (reference wiring, genes placed by orthology):
beta-Lactam antibiotics inhibits LPB138_09220 [tolC]/LPB138_12445 [tolC]/LPB138_10540 [oprM].

Genes:
LPB138_09220: transporter [K12340]
LPB138_12445: transporter [K12340]
LPB138_10540: hypothetical protein [K18139]
